Thiamine diphosphate biosynthesis in Hyphomonas beringensis

Class: Cofactor biosynthesis. Proteins placed by automatic annotation (unreviewed entries).

Sub-pathway: thiamine phosphate from 4-amino-2-methyl-5-diphosphomethylpyrimidine and 4-methyl-5-(2-phosphoethyl)-thiazole
Step 1 of 1: thiamine phosphate synthase (EC 2.5.1.3). Genes: thiE (HY29_15000, A0A062U1P5)
  2-(2-carboxy-4-methylthiazol-5-yl)ethyl phosphate + 4-amino-2-methyl-5-(diphosphooxymethyl)pyrimidine + 2 H(+) = thiamine phosphate + CO2 + diphosphate [RHEA:47848]
  2-[(2R,5Z)-2-carboxy-4-methylthiazol-5(2H)-ylidene]ethyl phosphate + 4-amino-2-methyl-5-(diphosphooxymethyl)pyrimidine + 2 H(+) = thiamine phosphate + CO2 + diphosphate [RHEA:47844]
  4-methyl-5-(2-phosphooxyethyl)-thiazole + 4-amino-2-methyl-5-(diphosphooxymethyl)pyrimidine + H(+) = thiamine phosphate + diphosphate [RHEA:22328]

Sub-pathway: thiamine diphosphate from thiamine phosphate
Step 1 of 1: thiamine-phosphate kinase (EC 2.7.4.16). Genes: thiL (HY29_00640, A0A062UL22)
  thiamine phosphate + ATP = thiamine diphosphate + ADP [RHEA:15913]

Not placed at a step:
Member: thiazole synthase (EC 2.8.1.10). Genes: thiG (HY29_00330, A0A062UKX2)
  [ThiS sulfur-carrier protein]-C-terminal-Gly-aminoethanethioate + 2-iminoacetate + 1-deoxy-D-xylulose 5-phosphate = [ThiS sulfur-carrier protein]-C-terminal Gly-Gly + 2-[(2R,5Z)-2-carboxy-4-methylthiazol-5(2H)-ylidene]ethyl phosphate + 2 H2O + H(+) [RHEA:26297]
Other members. Genes: HY29_09185 (A0A062U7B4)
